hexaprenyl diphosphate biosynthesis

Organism: Thellungiella parvula
Source: TparvulaCyc enzyme list, placed on PMN pathways by enzyme name (computationally predicted pathway/genome database)

Identifier: HEXPPSYN-PWY
Pathway class: All-trans Polyprenyl Diphosphate Biosynthesis
Linked pathways: (2E,6E)-farnesyl diphosphate -> trans, trans-farnesyl diphosphate biosynthesis -> superpathway of ergosterol biosynthesis I; all-trans-hexaprenyl diphosphate -> ubiquinol-6 biosynthesis from 4-hydroxybenzoate (eukaryotic) -> ubiquinol-6 biosynthesis from 4-aminobenzoate (yeast)
Evidence in the reference record: computational

Summary (from the reference record of this pathway):
In this pathway multiple units of isopentenyl diphosphate (IPP) undergo a series of polymerizations to form a polyisoprenoid chain.

The sequential addition of isoprenyl units to (2E,6E)-farnesyl diphosphate is performed by polyprenyl diphosphate synthase enzymes such as the Escherichia coli enzyme octaprenyl diphosphate synthase.

Additional isoprenoid units are added to a maximal length that is determined by the specific enzyme. Most organisms generate polyprenyl chains of predominantly one length. Once completed, the polyprenyl chain is incorporated into other molecules, such as quinones. The enzyme that attaches the polyprenyl chain to the quinone precursor molecule does not have a preference towards a particular length. Thus, the length of the polyprenyl chain in the mature quinone molecule is determined by the predominant polyprenyl diphosphate synthase enzyme of the organism.

In most organisms there is one type of a predominant quinone, with a specific polyprenyl chain length. However, most organisms also have minor amounts of quinones with a different polyprenyl chain length. Quinones that contain a chain of 6 isoprenyl units are not common in bacteria, although they are quite common in yeast. Among the bacteria whose primary quinone contains a 6-isoprenyl chain are members of the Gram-negative genera Helicobacter pylori [PMID 8674971], Capnocytophaga and Desulfovibrio, as well as some members of the Gram-positive genus Staphylococcus. For a review detailing the polyprenyl chain length distribution in different bacteria, see [PMID 7022156].

In Saccharomyces cerevisiae the initial addition of two isoprenyl units to form (2E,6E)-farnesyl diphosphate is catalyzed by farnesyl diphosphate synthase, encoded by FPP1. An additional unit is added by farnesyltranstransferase (encoded by BTS1), resulting in formation of geranylgeranyl diphosphate. The last enzyme in this pathway is hexaprenyl diphosphate synthase (encoded by COQ1), which adds additional isoprenoid units to a maximal length of 6 units. When yeast COQ1 mutants are complemented with homologs from other organisms, ubiquinone biosynthesis is restored, but the tail lenghth of the quinone depends on the source of the enzyme [PMID 9324242].

Steps:
1. (2E,6E)-farnesyl diphosphate + 3 3-methylbut-3-en-1-yl diphosphate => all-trans-hexaprenyl diphosphate + 3 diphosphate (EC 2.5.1.83; TRANS-PENTAPRENYLTRANSFERASE-RXN)
   enzyme: hexaprenyl-diphosphate synthase, encoded by TP1G15170, TP5G33600

Genes (2): TP1G15170, TP5G33600
